Coenzyme A biosynthesis in Ornithinimicrobium humiphilum

Class: Cofactor biosynthesis. Proteins placed by automatic annotation (unreviewed entries).

Sub-pathway: CoA from (R)-pantothenate
Step 1 of 5: pantothenate kinase (EC 2.7.1.33). Genes: coaA (FB476_0592, A0A543KKY7)
  (R)-pantothenate + ATP = (R)-4'-phosphopantothenate + ADP + H(+) [RHEA:16373]
Step 3 of 5: phosphopantothenoylcysteine decarboxylase (EC 4.1.1.36); phosphopantothenate--cysteine ligase (CTP) (EC 6.3.2.5). Genes: coaBC (FB476_1914, A0A543KPL7)
  N-[(R)-4-phosphopantothenoyl]-L-cysteine + H(+) = (R)-4'-phosphopantetheine + CO2 [RHEA:16793]
  (R)-4'-phosphopantothenate + L-cysteine + CTP = N-[(R)-4-phosphopantothenoyl]-L-cysteine + CMP + diphosphate + H(+) [RHEA:19397]
Step 4 of 5: pantetheine-phosphate adenylyltransferase (EC 2.7.7.3). Genes: coaD (FB476_2180, A0A543KQC4)
  (R)-4'-phosphopantetheine + ATP + H(+) = 3'-dephospho-CoA + diphosphate [RHEA:19801]
Step 5 of 5: dephospho-CoA kinase (EC 2.7.1.24). Genes: coaE (FB476_1257, A0A543KMV9)
  3'-dephospho-CoA + ATP = ADP + CoA + H(+) [RHEA:18245]
